Organism: Brassica rapa ssp. Pekinensis
Source: ChinesecabbageCyc enzyme list, placed on PMN pathways by enzyme name (computationally predicted pathway/genome database)

Steps:
1. 4-methyl-5-(2-phosphooxyethyl)thiazole + 4-amino-2-methyl-5-(diphosphooxymethyl)pyrimidine + H+ => thiamine phosphate + diphosphate (EC 2.5.1.3)
   enzyme: thiamine phosphate synthase, encoded by BRAA09G041900.3.5C, BRAA06G016970.3.5C, BRAA08G028100.3.5C
2. thiamine phosphate + H2O => thiamine + phosphate (EC 3.1.3.100)
   no enzyme is linked to this step in the database
3. thiamine + ATP => H+ + thiamine diphosphate + AMP (EC 2.7.6.2)
   enzyme: thiamine pyrophosphokinase, encoded by BRAA10G001500.3.5C, BRAA10G020930.3.5C, BRAA08G036040.3.5C

Genes (6): BRAA09G041900.3.5C, BRAA06G016970.3.5C, BRAA08G028100.3.5C, BRAA10G001500.3.5C, BRAA10G020930.3.5C, BRAA08G036040.3.5C

Pathway name: thiamine diphosphate biosynthesis IV (eukaryotes)

Identifier: PWY-6908
Synonyms: thiamin diphosphate biosynthesis IV (eukaryotes); vitamin B1 biosynthesis IV (eukaryotes); thiamine diphosphate biosynthesis (plants)
Pathway class: Thiamine Diphosphate Biosynthesis
Part of: superpathway of thiamine diphosphate biosynthesis III (eukaryotes)
Linked pathways: 4-amino-2-methyl-5-(diphosphooxymethyl)pyrimidine -> 4-amino-2-methyl-5-diphosphomethylpyrimidine biosynthesis II; 4-methyl-5-(2-phosphooxyethyl)thiazole -> thiazole biosynthesis III (eukaryotes)
Evidence in the reference record: computational

Summary (from the reference record of this pathway):
General Background Thiamine diphosphate, also known as vitamin B1, is known to play a fundamental role in energy metabolism. It is an essential cofactor for a variety of enzymes such as transketolase, pyruvate dehydrogenase, pyruvate decarboxylase, and α-ketoglutarate dehydrogenase [PMID 15326535]. Its discovery followed from the original early research on the anti-beriberi factor found in rice bran. Beriberi, a neurological disease, was particularly prevalent in Asia, where the refining of rice resulted in the removal of the thiamine-containing husk. Thiamine is synthesized de novo by microorganisms, plants and some lower eukaryotes (e.g. Plasmodium), but not by higher eukaryotes, which must obtain it through their diet. About This Pathway Thiamine biosynthesis is composed of the separate formation of the pyrimidine and thiazole moieties, which are subsequently coupled to form thiamine phosphate (see thiamine diphosphate biosynthesis II (Bacillus)). This pathway describes the last part of the thiamine biosynthesis pathway in Staphylococcus aureus - the coupling of the two moieties of thiamine, the thiazole and the pyrimidine, forming thiamine phosphate, and its phosphorylation to the biologically active form, thiamine diphosphate. While most bacteria achieve this phosphorylation in a single step, catalyzed by thiamine monophosphate kinase (thiL) (see thiamine diphosphate biosynthesis II (Bacillus)), eukaryotes lack that enzyme and instead utilize a pathway where thiamine phosphate is first dephosphorylated to thiamine, which is then diphosphorylated to thiamine diphosphate (see superpathway of thiamine diphosphate biosynthesis III (eukaryotes)) [PMID 19888457]. The first step in this pathway is catalyzed in Arabidopsis by the TH1 gene product, a multifunctional, chloroplast-localized protein capable of catalyzing several sequential steps in thiamine (vitamin B1) biosynthesis [PMID 17174261, 16666289]. The next step, Thiamine phosphate phosphatase, has been detected in partially purified Arabidopsis extracts, and was associated with a low molecular weight (~10 kD) protein [PMID 16666289]. However, the exact identity of this enzyme is still not known. The last step in the pathway is catalyzed in Arabidopsis by two similar cytosolic proteins, TPK1 and TPK2 [PMID 17611796]. The subcellular compartmentalization of thiamine biosynthesis is a subject of on-going investigation. While the Arabidopsis proteins TH1, ThiC, and TH1, which catalyze the early parts of the pathway, all localize to the chloroplasts [PMID 18048325, 18332905, 17174261, 11575719], the downstream TPK1 and TPK2 enzymes are both cytosolic in Arabidopsis [PMID 17611796], suggesting that intermediates in the vitamin B1 biosynthesis pathway may need to be transported out of organelles for TPP synthesis to be completed.
